# Acarbose and validamycin biosynthesis - Neisseria meningitidis M01-240355 (serogroup B)
KEGG pathway nms00525
Organism: Neisseria meningitidis M01-240355 (serogroup B) (Prokaryotes > Bacteria > Betaproteobacteria > Neisseria)
The steps and any description are KEGG's general ones. This genome's genes are matched to them by orthology.
Class: Metabolism > Biosynthesis of other secondary metabolites

[Reactions]
* D-Glucose 1-phosphate => dTDP-glucose. dTTP + D-Glucose 1-phosphate <=> Diphosphate + dTDP-glucose (R02328, EC 2.7.7.24). Catalysed by glucose-1-phosphate thymidylyltransferase: NMBM01240355_0065, NMBM01240355_0082.
* dTDP-glucose => dTDP-4-oxo-6-deoxy-D-glucose. dTDP-glucose <=> dTDP-4-oxo-6-deoxy-D-glucose + H2O (R06513, EC 4.2.1.46). Catalysed by dTDP-glucose 4,6-dehydratase: rfbB1 (NMBM01240355_0066), rfbB2 (NMBM01240355_0081).

[Compounds on the reference map, across all species]
D-Glucose 1-phosphate; dTDP-glucose; dTDP-4-amino-4,6-dideoxy-D-glucose; Acarbose; dTDP-4-oxo-6-deoxy-D-glucose; Validamycin A; 2-epi-5-epi-Valiolone; 2-epi-5-epi-Valiolone 7-phosphate; 5-epi-Valiolone 7-phosphate; 5-epi-Valiolone; 2-Keto-5-epi-valiolone; Valienone; Valienone 7-phosphate; Salbostatin; Cetoniacytone A; Validoxylamine A; alpha-D-Sedoheptulopyranose 7-phosphate; Acarbose 7IV-phosphate; 5-epi-Valiolol 7-phosphate; 1-epi-Valienol 7-phosphate; 1,7-Diphospho-1-epi-valienol; NDP-1-epi-valienol 7-phosphate; dTDP-acarviose-7-phosphate; 1-epi-Valienol 1-phosphate; NDP-1-epi-valienol; Salbostatin 6'-phosphate; Validamine 7-phosphate; Validone 7-phosphate; Validoxylamine A 7'-phosphate; 2-Amino-5-epi-valiolone; 2-Aminovalienone; Cetoniacytone B; Validamycin B; Valienol 1-phosphate; GDP-valienol; Valienol 7-phosphate

[Related pathways]
* Pentose phosphate pathway; Amino sugar and nucleotide sugar metabolism
